Organism: Mucilaginibacter gilvus. Proteins placed by automatic annotation (unreviewed entries).

Member: tRNA (guanine(46)-N(7))-methyltransferase (EC 2.1.1.33). Genes: trmB (EPL05_05605, A0A3S3V523)
  guanosine(46) in tRNA + S-adenosyl-L-methionine = N(7)-methylguanosine(46) in tRNA + S-adenosyl-L-homocysteine [RHEA:42708]

Pathway: N(7)-methylguanine-tRNA biosynthesis (trna modification) in Mucilaginibacter gilvus.
